# Quorum sensing - Streptomyces griseus
KEGG pathway sgr02024
Organism: Streptomyces griseus (Prokaryotes > Bacteria > Actinomycetota > Streptomyces)
Projected from a reference pathway through KEGG orthologs, so not all of it need apply to this organism.
Class: Cellular Processes > Cellular community - prokaryotes

Quorum sensing (QS) is a regulatory system that allows bacteria to share information about cell density and adjust gene expression accordingly. All QS bacteria produce and release chemical signal molecules called autoinducers (AIs) that increase in concentration as a function of cell density. The most commonly studied AIs belong to one of the following three categories: acylated homoserine lactones, also referred to as AI-1, used by Gram-negative bacteria; peptide signals, used by Gram-positive bacteria; and AI-2, used by both Gram-negative and Gram-positive bacteria. QS can be divided into at least 4 steps: production of AIs by the bacterial cell; release of AIs, either actively or passively, into the surrounding environment; recognition of AIs by specific receptors; and leading to changes in gene regulation once they exceed a threshold concentration. The processes controlled by QS include virulence, competence, conjugation, antibiotic production, motility, sporulation, and biofilm formation.

Genes:
- SGR_5465: putative anthranilate synthase component I [K01657; EC 4.1.3.27]
- SGR_755: hypothetical protein [K08642; EC 3.4.24.-]
- SGR_5386: putative 2-dehydro-3-deoxyphosphoheptonate aldolase [K01626; EC 2.5.1.54]
- SGR_5385: putative anthranilate synthase [K13063; EC 2.6.1.86]
- SGR_1660: putative two-component system response regulator [K07667]
- SGR_4077: putative glutamate decarboxylase [K01580; EC 4.1.1.15]
- SGR_1527: putative branched-chain amino acid ABC transporter substrate-binding protein [K01999]
- SGR_3065: putative lipoprotein [K01999]
- SGR_5523: putative branched-chain amino acid ABC transporter substrate-binding protein [K01999]
- SGR_1184: putative branched-chain amino acid ABC transporter permease protein [K01997]
- SGR_1528: putative branched-chain amino acid ABC transporter permease protein [K01997]
- SGR_5522: putative branched-chain amino acid ABC transporter permease protein [K01997]
- SGR_1183: putative branched-chain amino acid ABC transporter permease protein [K01998]
- SGR_5521: putative branched-chain amino acid ABC transporter permease protein [K01998]
- SGR_1185: putative branched-chain amino acid ABC transporter ATP-binding protein [K01995]
- SGR_1529: putative branched-chain amino acid ABC transporter ATP-binding protein [K01995]
- SGR_5520: putative branched-chain amino acid ABC transporter ATP-binding protein [K01995]
- SGR_1186: putative branched-chain amino acid ABC transporter ATP-binding protein [K01996]
- SGR_1530: putative branched-chain amino acid ABC transporter ATP-binding protein [K01996]
- SGR_5519: putative branched-chain amino acid ABC transporter ATP-binding protein [K01996]
- SGR_216: putative secreted pectate lyase [K01728; EC 4.2.2.2]
- SGR_217: putative secreted pectate lyase [K01728; EC 4.2.2.2]
- SGR_1125: putative long chain fatty acid:CoA ligase [K01897; EC 6.2.1.3]
- SGR_4216: putative long chain fatty acid:CoA ligase [K01897; EC 6.2.1.3]
- SGR_4985: putative long chain fatty acid:CoA ligase [K01897; EC 6.2.1.3]
- SGR_5372: putative long chain fatty acid:CoA ligase [K01897; EC 6.2.1.3]
- SGR_5807: putative long chain fatty acid:CoA ligase [K01897; EC 6.2.1.3]
- SGR_6799: putative acyl-CoA synthetase [K01897; EC 6.2.1.3]
- SGR_3333: putative Crp/Fnr-family transcriptional regulator [K10914]
- SGR_3839: putative Crp/Fnr-family transcriptional regulator [K10914]
- SGR_6089: putative riboflavin/cytosine deaminase [K11752; EC 3.5.4.26, 1.1.1.193]
- SGR_2413: putative peptide ABC transporter substrate-binding protein [K15580]
- SGR_2418: putative peptide ABC transporter substrate-binding protein [K15580]
- SGR_2412: putative peptide ABC transporter permease protein [K15581]
- SGR_2417: putative peptide ABC transporter permease protein [K15581]
- SGR_2411: putative peptide ABC transporter permease protein [K15582]
- SGR_2416: putative peptide ABC transporter permease protein [K15582]
- SGR_2410: putative peptide ABC transporter ATP-binding protein [K15583]
- SGR_2415: putative peptide ABC transporter ATP-binding protein [K15583]
- SGR_2409: putative peptide ABC transporter ATP-binding protein [K10823]
- SGR_2414: putative peptide ABC transporter ATP-binding protein [K10823]
- SGR_1620: putative ABC transporter solute-binding protein [K02035]
- SGR_1798: putative oligopeptide ABC transporter solute-binding protein [K02035]
- SGR_1977: putative ABC transporter substrate-binding protein [K02035]
- SGR_2041: putative dipeptide ABC transporter substrate-binding protein [K02035]
- SGR_2420: putative lipoprotein [K02035]
- SGR_3007: putative ABC transporter solute-binding protein [K02035]
- SGR_357: putative ABC transporter periplasmic dipeptide-binding protein [K02035]
- SGR_4015: putative ABC transporter substrate-binding protein [K02035]
- SGR_498: putative ABC transporter substrate-binding protein [K02035]
- SGR_5849: putative solute-binding transport lipoprotein [K02035]
- SGR_6218: putative solute-binding transport lipoprotein [K02035]
- SGR_6408: putative solute-binding transport lipoprotein [K02035]
- SGR_1618: putative ABC transporter permease protein [K02033]
- SGR_1799: putative oligopeptide ABC transporter permease protein [K02033]
- SGR_1975: putative ABC transporter permease protein [K02033]
- SGR_2040: putative dipeptide ABC transporter permease protein [K02033]
- SGR_3006: putative ABC transporter permease protein [K02033]
- SGR_359: putative peptide ABC transporter permease protein [K02033]
- SGR_4016: putative ABC transporter permease protein [K02033]
- SGR_497: putative ABC transporter permease protein [K02033]
- SGR_6425: putative ABC transporter permease protein [K02033]
- SGR_1619: putative ABC transporter permease protein [K02034]
- SGR_1800: putative oligopeptide ABC transporter permease protein [K02034]
- SGR_1974: putative ABC transporter permease protein [K02034]
- SGR_2039: putative dipeptide ABC transporter permease protein [K02034]
- SGR_3005: putative ABC transporter permease protein [K02034]
- SGR_358: putative peptide ABC transporter permease protein [K02034]
- SGR_496: putative ABC transporter permease protein [K02034]
- SGR_6424: putative ABC transporter permease and ATPase component [K02031]
- SGR_1617: putative ABC transporter ATP-binding protein [K02031]
- SGR_1801: putative oligopeptide ABC transporter ATP-binding protein [K02031]
- SGR_1973: putative ABC transporter ATP-binding protein [K02031]
- SGR_2038: putative dipeptide ABC transporter ATP-binding protein [K02031]
- SGR_3004: putative ABC transporter ATP-binding protein [K02031]
- SGR_495: putative ABC transporter ATP-binding protein [K02031]
- SGR_1616: putative ABC transporter ATP-binding protein [K02032]
- SGR_1976: putative ABC transporter ATP-binding protein [K02032]
- SGR_2037: putative dipeptide ABC transporter ATP-binding protein [K02032]
- SGR_494: putative ABC transporter ATP-binding protein [K02032]
- SGR_6423: putative ABC transporter ATP-binding protein [K02032]
- SGR_3696: putative membrane protein [K03217]
- SGR_4685: putative membrane protein [K03217]
- SGR_1134: putative protein-export membrane protein SecD [K12257]
- secE (SGR_2876): putative preprotein translocase SecE [K03073]
- secG (SGR_5576): putative SecG-like integral membrane protein [K03075]
- secY (SGR_2814): putative preprotein translocase SecY [K03076]
- SGR_6018: putative secreted protein [K03210]
- secA (SGR_4531): putative preprotein translocase SecA subunit [K03070; EC 7.4.2.8]
- ftsY (SGR_1898): putative signal recognition particle-docking protein FtsY [K03110]
- SGR_1892: putative signal recognition particle protein [K03106; EC 3.6.5.4]
- SGR_2014: putative non-hemolytic phospholipase C [K01114; EC 3.1.4.3]
- SGR_887: putative non-hemolytic phospholipase C [K01114; EC 3.1.4.3]
- SGR_3847: putative lantibiotic dehydratase [K20483; EC 3.13.2.4]
- SGR_5947: putative lantibiotic biosynthesis protein [K20483; EC 3.13.2.4]
- SGR_3846: putative lanthionine synthetase C-like protein [K20484; EC 3.13.2.4]
- SGR_6574: putative lanthionine synthetase C-like protein [K20484; EC 3.13.2.4]
